Nitrate reduction (assimilation) in Halomonas korlensis

Class: Nitrogen metabolism. Proteins placed by automatic annotation (unreviewed entries).

Other members. Genes: SAMN04487955_102186 (A0A1I7G2I2)
